Organism: Chlamydomonas reinhardtii
Source: MapMan bin assignment (MapMan 3, JGI v5.5)

Biogenesis (1):
CHLRE_10g430150v5

MapMan bin: not assigned > no ontology > pentatricopeptide (PPR) repeat-containing protein;PS > lightreaction > photosystem II
Parent bin: not assigned > no ontology > pentatricopeptide (PPR) repeat-containing protein;PS > lightreaction
Child terms with annotated genes: not assigned > no ontology > pentatricopeptide (PPR) repeat-containing protein;PS > lightreaction > photosystem II > biogenesis (1)
